MapMan bin: External stimuli response > pathogen > pattern-triggered immunity (PTI) network > fungal elicitor response
Species: Gossypium hirsutum
Database: MapMan bin assignment (PLAZA 5.0)
Identifier: 26.9.1.2
Parent bin: External stimuli response > pathogen > pattern-triggered immunity (PTI) network
Child terms with annotated genes: External stimuli response > pathogen > pattern-triggered immunity (PTI) network > fungal elicitor response > CERK1-LYK5 chitin receptor complex (10); External stimuli response > pathogen > pattern-triggered immunity (PTI) network > fungal elicitor response > chitin receptor protein kinase (CEBiP) (4); External stimuli response > pathogen > pattern-triggered immunity (PTI) network > fungal elicitor response > protein kinase (PBL27/RLCK185) (17)

External stimuli response > pathogen > pattern-triggered immunity (PTI) network > fungal elicitor response > CERK1-LYK5 chitin receptor complex (10):
Gohir.A05G339400, Gohir.A07G083700, Gohir.A10G011400, Gohir.A10G159732, Gohir.A11G153875, Gohir.D04G077900, Gohir.D07G089801, Gohir.D10G010900, Gohir.D10G084750, Gohir.D11G160700

External stimuli response > pathogen > pattern-triggered immunity (PTI) network > fungal elicitor response > chitin receptor protein kinase (CEBiP) (4):
Gohir.D12G038600, Gohir.A01G173800, Gohir.D01G165200, Gohir.A12G033900

External stimuli response > pathogen > pattern-triggered immunity (PTI) network > fungal elicitor response > protein kinase (PBL27/RLCK185) (17):
Gohir.D05G298700, Gohir.A09G062200, Gohir.A01G021800, Gohir.D01G020200, Gohir.D09G241300, Gohir.A01G218000, Gohir.A01G026300, Gohir.D01G023430, Gohir.D01G020300, Gohir.A10G208100, Gohir.A10G161100, Gohir.D10G216400, Gohir.D10G167500, Gohir.A01G021700, Gohir.D01G206900, Gohir.A09G240600, Gohir.D09G061100
